Organism: Deinobacterium chartae. Proteins placed by automatic annotation (unreviewed entries).

Sub-pathway: L-glutamate from L-proline
Step 1 of 2: proline dehydrogenase (EC 1.5.5.2). Genes: HNR42_000479 (A0A841HZA3)
  L-proline + a quinone = (S)-1-pyrroline-5-carboxylate + a quinol + H(+) [RHEA:23784]

Pathway: L-proline degradation into L-glutamate (amino-acid degradation) in Deinobacterium chartae.
